Folate biosynthesis - Tardibacter chloracetimidivorans
KEGG pathway sphj00790
Organism: Tardibacter chloracetimidivorans (Prokaryotes > Bacteria > Alphaproteobacteria > Tardibacter)
Projected from a reference pathway through KEGG orthologs, so not all of it need apply to this organism.
Class: Metabolism > Metabolism of cofactors and vitamins

Tetrahydrofolate biosynthesis, mediated by ribA and trpF, GTP => THF (module M00840, partly present):
(1) GTP => 2,5-Diamino-6-(5-phospho-D-ribosylamino)pyrimidin-4(3H)-one. GTP + 4 H2O <=> Formate + 2,5-Diamino-6-(5-phospho-D-ribosylamino)pyrimidin-4(3H)-one + 2 Orthophosphate (R00425, EC 3.5.4.25). Catalysed by GTP cyclohydrolase II: BSL82_12935; 3,4-dihydroxy 2-butanone 4-phosphate synthase / GTP cyclohydrolase II: BSL82_10470, BSL82_16465.
(2) 2,5-Diamino-6-(5-phospho-D-ribosylamino)pyrimidin-4(3H)-one => Dihydroneopterin phosphate. Reaction R11072. No gene is listed for this step.
(3) Dihydroneopterin phosphate => 7,8-Dihydroneopterin. Reaction R04621. No gene is listed for this step.
(4) 7,8-Dihydroneopterin => 6-(Hydroxymethyl)-7,8-dihydropterin. 7,8-Dihydroneopterin <=> Glycolaldehyde + 6-(Hydroxymethyl)-7,8-dihydropterin (R03504, EC 4.1.2.25). Catalysed by 7,8-dihydroneopterin aldolase/epimerase/oxygenase: BSL82_15400, BSL82_02660.
(5) 6-(Hydroxymethyl)-7,8-dihydropterin => 6-Hydroxymethyl-7,8-dihydropterin diphosphate. ATP + 6-(Hydroxymethyl)-7,8-dihydropterin <=> AMP + 6-Hydroxymethyl-7,8-dihydropterin diphosphate (R03503, EC 2.7.6.3). Catalysed by 2-amino-4-hydroxy-6-hydroxymethyldihydropteridine diphosphokinase: BSL82_02875.
(6) From the product of step 4: 6-(Hydroxymethyl)-7,8-dihydropterin => Dihydropteroate. 6-(Hydroxymethyl)-7,8-dihydropterin + 4-Aminobenzoate <=> Dihydropteroate + H2O (R03066, EC 2.5.1.15). Catalysed by dihydropteroate synthase: BSL82_01020.
(7) From the product of step 5: 6-Hydroxymethyl-7,8-dihydropterin diphosphate => Dihydropteroate. 6-Hydroxymethyl-7,8-dihydropterin diphosphate + 4-Aminobenzoate <=> Diphosphate + Dihydropteroate (R03067, EC 2.5.1.15). Catalysed by dihydropteroate synthase: BSL82_01020.
(8) Dihydropteroate => Dihydrofolate. ATP + Dihydropteroate + L-Glutamate <=> ADP + Orthophosphate + Dihydrofolate (R02237, EC 6.3.2.12, 6.3.2.17). Catalysed by dihydrofolate synthase / folylpolyglutamate synthase: BSL82_17245, BSL82_14665.
(9) Dihydrofolate <=> Tetrahydrofolate. Tetrahydrofolate + NAD+ <=> Dihydrofolate + NADH + H+ (R00936, EC 1.5.1.3). Catalysed by dihydrofolate reductase: BSL82_12555. Alternatively: Tetrahydrofolate + NADP+ <=> Dihydrofolate + NADPH + H+ (R00939, EC 1.5.1.3). Catalysed by dihydrofolate reductase: BSL82_12555.

Further reactions:
* (8S)-3',8-Cyclo-7,8-dihydroguanosine 5'-triphosphate => Precursor Z. (8S)-3',8-Cyclo-7,8-dihydroguanosine 5'-triphosphate + H2O <=> Precursor Z + Diphosphate (R11372, EC 4.6.1.17). Catalysed by cyclic pyranopterin monophosphate synthase: BSL82_01645.
* Molybdopterin => Adenylated molybdopterin. ATP + Molybdopterin <=> Diphosphate + Adenylated molybdopterin (R09726, EC 2.7.7.75). Catalysed by molybdopterin adenylyltransferase: BSL82_06455.
* Adenylated molybdopterin => Molybdoenzyme molybdenum cofactor. Adenylated molybdopterin + Molybdate <=> Molybdoenzyme molybdenum cofactor + AMP + H2O (R09735, EC 2.10.1.1). Catalysed by molybdopterin molybdotransferase: BSL82_01650.
* 7,8-Dihydroneopterin => 7,8-Dihydroxanthopterin. 7,8-Dihydroneopterin + Oxygen <=> 7,8-Dihydroxanthopterin + Formate + Glycolaldehyde (R11037, EC 1.13.11.81). Catalysed by 7,8-dihydroneopterin aldolase/epimerase/oxygenase: BSL82_15400, BSL82_02660.
* 7,8-Dihydroneopterin <=> 7,8-Dihydromonapterin (R11073, EC 5.1.99.8). Catalysed by 7,8-dihydroneopterin aldolase/epimerase/oxygenase: BSL82_15400, BSL82_02660.
* Dihydrofolate <=> Folate. Dihydrofolate + NAD+ <=> Folate + NADH + H+ (R02235, EC 1.5.1.3). Catalysed by dihydrofolate reductase: BSL82_12555.
* Folate => Tetrahydrofolate. Tetrahydrofolate + 2 NAD+ <=> Folate + 2 NADH + 2 H+ (R00937, EC 1.5.1.3). Catalysed by dihydrofolate reductase: BSL82_12555.
* Tetrahydrofolate <=> THF-L-glutamate. ATP + Tetrahydrofolate + L-Glutamate <=> ADP + Orthophosphate + THF-L-glutamate (R00942, EC 6.3.2.17). Catalysed by dihydrofolate synthase / folylpolyglutamate synthase: BSL82_17245, BSL82_14665.
* Folate => Tetrahydrofolate. Tetrahydrofolate + 2 NADP+ <=> Folate + 2 NADPH + 2 H+ (R00940, EC 1.5.1.3). Catalysed by dihydrofolate reductase: BSL82_12555.
* Dihydrofolate <=> Folate. Dihydrofolate + NADP+ <=> Folate + NADPH + H+ (R02236, EC 1.5.1.3). Catalysed by dihydrofolate reductase: BSL82_12555.
* 4a-Hydroxytetrahydrobiopterin => Dihydrobiopterin. 4a-Hydroxytetrahydrobiopterin <=> Dihydrobiopterin + H2O (R04734, EC 4.2.1.96). Catalysed by 4a-hydroxytetrahydrobiopterin dehydratase: BSL82_00700.
* 7,8-Dihydrobiopterin => Tetrahydrobiopterin. Tetrahydrobiopterin + NADP+ <=> 7,8-Dihydrobiopterin + NADPH + H+ (R11765, EC 1.5.1.3). Catalysed by dihydrofolate reductase: BSL82_12555.
* Molybdoenzyme molybdenum cofactor => Guanylyl molybdenum cofactor. Molybdoenzyme molybdenum cofactor + GTP <=> Guanylyl molybdenum cofactor + Diphosphate (R11581, EC 2.7.7.77). Catalysed by molybdenum cofactor guanylyltransferase: BSL82_05460.
* Molybdoenzyme molybdenum cofactor => Cytidylyl molybdenum cofactor. Molybdoenzyme molybdenum cofactor + CTP <=> Cytidylyl molybdenum cofactor + Diphosphate (R11582, EC 2.7.7.76). Catalysed by molybdenum cofactor cytidylyltransferase: BSL82_12965.
* Chorismate => 4-Amino-4-deoxychorismate. Chorismate + L-Glutamine <=> 4-Amino-4-deoxychorismate + L-Glutamate (R01716, EC 2.6.1.85). Catalysed by para-aminobenzoate synthetase / 4-amino-4-deoxychorismate lyase: BSL82_08085.
* 4-Amino-4-deoxychorismate => 4-Aminobenzoate. 4-Amino-4-deoxychorismate <=> 4-Aminobenzoate + Pyruvate (R05553, EC 4.1.3.38). Catalysed by para-aminobenzoate synthetase / 4-amino-4-deoxychorismate lyase: BSL82_08085.
* THF-polyglutamate <=> THF-polyglutamate. ATP + THF-polyglutamate(n) + L-Glutamate <=> ADP + Orthophosphate + THF-polyglutamate(n+1) (R04241, EC 6.3.2.17). Catalysed by dihydrofolate synthase / folylpolyglutamate synthase: BSL82_17245, BSL82_14665.
